superpathway of purine nucleotide salvage

Organism: Homo sapiens
Source: HumanCyc (gene list; steps from MetaCyc)
The source copy stores no step order; order and directions below are inferred from shared metabolites.

Identifier: PWY66-409
Pathway class: Purine Nucleotide Salvage
Sub-pathways: adenine and adenosine salvage I; adenine and adenosine salvage III; guanine and guanosine salvage I; adenosine ribonucleotides de novo biosynthesis; guanosine ribonucleotides de novo biosynthesis; adenosine deoxyribonucleotides de novo biosynthesis I
Expected taxonomic range: Mammalia; Eukaryota
Key reactions: adenosine phosphorylase; adenosine deaminase

Reaction steps:
1. guanosine + phosphate <=> α-D-ribose-1-phosphate + guanine (EC 2.4.2.1, 2.4.2.15; RXN0-5199)
   enzyme: guanosine phosphorylase, encoded by PNP; evidence: experimental, PMID 114517. Note: This enzyme catalyzes cleavage of the glycosidic bond of purine ribonucleosides (and also of purine deoxyribonucleosides) in the presence of phosphate which acts as a second substrate, producing the purine base and α-D-ribose-1-phosphate. This phosphorolysis is reversible with the natural substrates of the enzyme (reviewed in [PMID 11337031]). Unlike the prokaryotic enzyme, adenosine is not a natural substrate for mammalian purine nucleoside phosphorylase (in [PMID 12180982]). xanthosine has been shown to be a substrate for phosphorolysis by mammalian purine nucleoside phosphorylase, but it had a higher Km than guanosine at the pHs tested [PMID 12180982] and reviewed in [PMID 15218545]. The human purine nucleoside phosphorylase (PNP) protein catalyzes the reversible phosphorolysis of the purine nucleosides and deoxynucleosides inosine, guanosine, deoxyinosine and deoxyguanosine [PMID 412851, 6087295]. In addition, since arsenate is chemically similar to phosphate, it can substitute for phosphate, resulting in the formation of ribose-1-arsenate [PMID 12018991]. On the basis of structural studies, two families of purine nucleoside phosphorylases have been proposed. Nucleoside phosphorylase-1 enzymes are trimeric or tetrameric with a single domain subunit. Nucleoside phosphorylase-2 enzymes are dimeric and have a two-domain subunit [PMID 11743878]. The human enzyme has been cloned from a liver cDNA library, overexpressed in Escherichia coli and purified [PMID 12509998]. In another report, structure-function relationships of the purified, recombinant enzyme expressed in Escherichia coli were investigated using site-directed mutagenesis, molecular modeling, molecular dynamics simulation and stopped-flow fluoresence techniques [PMID 18234834]. The enzyme functions in the direction of phosphorolysis in mammalian purine degradation via coupling with EC 3.5.4.3 and EC 1.17.1.4 (see pathway guanosine nucleotides degradation III). It also produces purine substrates used by EC 2.4.2.8 in purine salvage (see guanine and guanosine salvage I and guanine and guanosine salvage II). High purine nucleoside phosphorylase activity is found in human erythrocytes, peripheral lymphocytes, granulocytes and in the kidney. A deficiency of the enzyme in humans is associated with immunodeficiency due to impairment of T-cell function. In addition, the human enzyme is a target for drug development to treat conditions of inappropriate T-cell activation. In [PMID 12509998] and reviewed in [PMID 11337031]. The native human erythrocyte enzyme is a homotrimer [PMID 413564, 6771283], although one report suggested a dimer [PMID 114517]. A later crystal structure confirmed a homotrimer [PMID 2104852]. The subunits of the native enzyme showed isoelectric heterogeneity [PMID 412851, 114517].
2. α-D-ribose-1-phosphate + adenine <=> adenosine + phosphate (EC 2.4.2.1; ADENPHOSPHOR-RXN)
   no enzyme is linked to this step in the database
   follows step 4
3. adenosine + H2O => ammonia + inosine (EC 3.5.4.4; ADENODEAMIN-RXN)
   enzyme: adenosine deaminase, encoded by ADA; inhibited by 2'-deoxycoformycin, EHNA; evidence: experimental, PMID 12381379, 6947796. Note: The reaction catalyzed by the human enzyme is considered to be physiologically irreversible in the left to right direction (in [PMID 12381379] and in [PMID 6947796]). This has also been stated for the purified bovine [PMID 10704207] and recombinant murine [PMID 9622483] enzymes. This enzyme activity is composed of two isozymes ADA1 and ADA2. The physiological role of ADA2 is unknown, although it is secreted by stimulated monocytes and has been identified as a member of a new class of ADA-related growth factors [PMID 16542154, 15926889]. ADA1 has been purified from human liver and characterized. It was found to bind to and co-purify with dipeptidyl peptidase IV (ADA-binding protein, EC 3.4.14.5) [PMID 12381379]. Dipeptidyl peptidase IV is an integral type II membrane glycoprotein that is located on some cell surfaces and is also found in soluble form in serum. It acts as a receptor for adenosine deaminase and can mediate signaling and proliferation of T-lymphocytes (in [PMID 15213224]). Adenosine deaminase has also been purified from human leukemic granulocytes and characterized [PMID 6947796]. The human liver enzyme was determined to be monomeric by gel filtration chromatography and SDS-PAGE [PMID 12381379]. An inherited deficiency of this enzyme is the major metabolic cause of severe combined immunodeficiency disease (reviewed in [PMID 16176880]). The crystal structure of the bovine enzyme has been determined [PMID 12554940]. Specific inhibitors of malarial parasite adenosine deaminase that do not inhibit human deaminase have been developed and are of interest in antimalarial drug development [PMID 17488013].
   enzyme: tRNA-specific adenosine deaminase-like protein 3, encoded by ADAT3
4. phosphate + inosine <=> α-D-ribose-1-phosphate + hypoxanthine (EC 2.4.2.1; INOPHOSPHOR-RXN)
   enzyme: inosine phosphorylase, encoded by PNP; evidence: experimental, PMID 114517. Note: This enzyme catalyzes cleavage of the glycosidic bond of purine ribonucleosides (and also of purine deoxyribonucleosides) in the presence of phosphate which acts as a second substrate, producing the purine base and α-D-ribose-1-phosphate. This phosphorolysis is reversible with the natural substrates of the enzyme (reviewed in [PMID 11337031]). Unlike the prokaryotic enzyme, adenosine is not a natural substrate for mammalian purine nucleoside phosphorylase (in [PMID 12180982]). xanthosine has been shown to be a substrate for phosphorolysis by mammalian purine nucleoside phosphorylase, but it had a higher Km than guanosine at the pHs tested [PMID 12180982] and reviewed in [PMID 15218545]. The human purine nucleoside phosphorylase (PNP) protein catalyzes the reversible phosphorolysis of the purine nucleosides and deoxynucleosides inosine, guanosine, deoxyinosine and deoxyguanosine [PMID 412851, 6087295]. In addition, since arsenate is chemically similar to phosphate, it can substitute for phosphate, resulting in the formation of ribose-1-arsenate [PMID 12018991]. On the basis of structural studies, two families of purine nucleoside phosphorylases have been proposed. Nucleoside phosphorylase-1 enzymes are trimeric or tetrameric with a single domain subunit. Nucleoside phosphorylase-2 enzymes are dimeric and have a two-domain subunit [PMID 11743878]. The human enzyme has been cloned from a liver cDNA library, overexpressed in Escherichia coli and purified [PMID 12509998]. In another report, structure-function relationships of the purified, recombinant enzyme expressed in Escherichia coli were investigated using site-directed mutagenesis, molecular modeling, molecular dynamics simulation and stopped-flow fluoresence techniques [PMID 18234834]. The enzyme functions in the direction of phosphorolysis in mammalian purine degradation via coupling with EC 3.5.4.3 and EC 1.17.1.4 (see pathway guanosine nucleotides degradation III). It also produces purine substrates used by EC 2.4.2.8 in purine salvage (see guanine and guanosine salvage I and guanine and guanosine salvage II). High purine nucleoside phosphorylase activity is found in human erythrocytes, peripheral lymphocytes, granulocytes and in the kidney. A deficiency of the enzyme in humans is associated with immunodeficiency due to impairment of T-cell function. In addition, the human enzyme is a target for drug development to treat conditions of inappropriate T-cell activation. In [PMID 12509998] and reviewed in [PMID 11337031]. The native human erythrocyte enzyme is a homotrimer [PMID 413564, 6771283], although one report suggested a dimer [PMID 114517]. A later crystal structure confirmed a homotrimer [PMID 2104852]. The subunits of the native enzyme showed isoelectric heterogeneity [PMID 412851, 114517].
5. 5-phospho-α-D-ribose 1-diphosphate + hypoxanthine => diphosphate + IMP (EC 2.4.2.8; HYPOXANPRIBOSYLTRAN-RXN)
   enzyme: hypoxanthine phosphoribosyltransferase, encoded by HPRT1; cofactors: Mg2+; evidence: experimental, PMID 9132023, 6093778. Note: Hypoxanthine-guanine phosphoribosyltransferase catalyzes the Mg2+-dependent synthesis of IMP and GMP by addition of the 6-oxopurine bases hypoxanthine, or guanine, respectively to the 1-β position of 5-phospho-α-D-ribose 1-diphosphate. In this sequential reaction, 5-phospho-α-D-ribose 1-diphosphate binds to the free enzyme before the purine base. Following covalent coupling, diphosphate is released before the purine nucleoside monophosphate (in [PMID 15990111]). The detailed sequential kinetic mechanism has been studied in both the forward (favored) and reverse directions using the human recombinant enzyme. Product release is the rate-limiting catalytic step [PMID 9132023]. The purified human brain enzyme had Km values for hypoxanthine and 5-phospho-α-D-ribose 1-diphosphate of 50 μM and 111 μM, respectively. GMP and IMP competitively inhibited with respect to 5-phospho-α-D-ribose 1-diphosphate, but not hypoxanthine [PMID 3091416]. Unpurified recombinant enzyme expressed in Escherichia coli was compared with unpurified enzyme from erythrocytes and lymphoblasts. The Km values for guanine were similar, but those for 5-phospho-α-D-ribose 1-diphosphate differed significantly in the case of the erythrocyte enzyme, possibly due to oxidation of the preparation [PMID 2223882]. The native apparent molecular mass was determined by polyacrylamide gradient gel electrophoresis [PMID 6093778]. Hypoxanthine-guanine phosphoribosyltransferase (HGPRTase) belongs to the phosphoribosyltransferase (PRTase) enzyme family [PMID 10816600]. It is a critical enzyme in the purine salvage pathway (see pathway xanthine and xanthosine salvage). The crystal structure of the enzyme has been determined in both the free state [PMID 15990111] and complexed with IMP [PMID 9132023], GMP [PMID 8044844], or substrate analogs [PMID 19527031, 10338013, 10360366]. The HGPRTase of protozoan parasites is of interest as a drug target, due to the dependence of parasites on purine salvage pathways for survival (in [PMID 9132023]). A variety of inherited mutations in the gene encoding this enzyme cause a spectrum of clinical disease phenotypes. Mutations resulting in severe deficiency cause the Lesch-Nyhan syndrome, an X-linked recessive disorder characterized by hyperuricemia and neurologic dysfunction including severe motor disability and self-injurious behavior. Other mutaions causing partial deficiency result in only parts of the full syndrome, such as hyperuricemia resulting in gout or nephropathy, without severe neurologic dysfunction. As of 2004, over 300 mutations have been identified (in [PMID 1301916] and in [PMID 15571220]). HGPRTase activity is found in liver, erythrocytes and nervous tissue (in [PMID 9132023]). Activity is highest in brain. Native enzyme has been purified from human brain and its properties compared with the erythrocyte enzyme. The brain enzyme was shown to be a homotetramer [PMID 6093778], as was determined for the erythrocyte enzyme [PMID 659426]. It showed isoelectric heterogeneity and a pH optimum of 9.0, comparable with the enzyme from other sources [PMID 6093778]. The brain and erythrocyte enzymes were immunologically identical [PMID 3091416]. HGPRTase has been stated to be a soluble, cytoplasmic enzyme (in [PMID 2223882].
   enzyme: Hypoxanthine-guanine phosphoribosyltransferase, encoded by HPRT1; located in cytoplasm. Note: The subunit apparent molecular mass was determined by SDS-PAGE [PMID 6093778].
6. H2O + NAD+ + IMP <=> H+ + XMP + NADH (EC 1.1.1.205; IMP-DEHYDROG-RXN)
   enzyme: inosine 5' monophosphate dehydrogenase 2, gene not recorded
   enzyme: inosine-5'-monophosphate dehydrogenase, encoded by IMPDH1; inhibited by mizoribine 5'-monophosphate (competitive); evidence: experimental, PMID 2902093, 7763314. Note: Inosine-5'-monophosphate dehydrogenase is the rate-limiting enzyme of de novo GTP biosynthesis. Two isoforms that are 84% identical at the amino acid level.exist in humans - HS02896 and HS11242 [PMID 1969416]. The protein has been purified to homogeneity and a polyclonal antibody directed against the purified protein was used to isolate both human and Chinese hamster IMP dehydrogenase cDNA clones. Only eight amino acid differred between the two proteins [PMID 2902093]. The human enzyme has been expressed in and purified from Escherichia coli [PMID 7763314]. The HS02896 gene has been assigned to chromosome 7q31.3-q32 [PMID 7896275]. Mutations in the gene cause the RP10 form of autosomal dominant retinitis pigmentosa [PMID 11875049, 11875050].
   enzyme: inosine-5'-monophosphate dehydrogenase, encoded by IMPDH2; evidence: experimental, PMID 7763314. Note: Inosine-5'-monophosphate dehydrogenase is the rate-limiting enzyme of de novo GTP biosynthesis. Two isoforms that are 84% identical at the amino acid level.exist in humans - HS02896 and HS11242 [PMID 1969416]. The HS11242 gene has been assigned to chromosome 3p21.2-->p24.2 [PMID 8098009, 9858805].The gene was cloned and shown to contain 14 exons and to be approximately 5.8 kilobases in length [PMID 7896827, 7999076]. Expression of the gene is increased more than 10-fold in activated peripheral blood T lymphocytes and is required for T cell activation [PMID 9278455]. The human enzyme has been expressed in and purified from Escherichia coli [PMID 7763314].
7. H2O + XMP + L-glutamine + ATP => diphosphate + GMP + 2 H+ + AMP + L-glutamate (EC 6.3.5.2; GMP-SYN-GLUT-RXN)
   enzyme: GMP synthase [glutamine-hydrolyzing], encoded by GMPS
8. 5-phospho-α-D-ribose 1-diphosphate + guanine => diphosphate + GMP (EC 2.4.2.8; GUANPRIBOSYLTRAN-RXN)
   enzyme: guanine phosphoribosyltransferase, encoded by HPRT1; cofactors: Mg2+; evidence: experimental, PMID 9132023. Note: Please see the summary below for hypoxanthine as substrate. The native apparent molecular mass was determined by polyacrylamide gradient gel electrophoresis [PMID 6093778]. Hypoxanthine-guanine phosphoribosyltransferase (HGPRTase) belongs to the phosphoribosyltransferase (PRTase) enzyme family [PMID 10816600]. It is a critical enzyme in the purine salvage pathway (see pathway xanthine and xanthosine salvage). The crystal structure of the enzyme has been determined in both the free state [PMID 15990111] and complexed with IMP [PMID 9132023], GMP [PMID 8044844], or substrate analogs [PMID 19527031, 10338013, 10360366]. The HGPRTase of protozoan parasites is of interest as a drug target, due to the dependence of parasites on purine salvage pathways for survival (in [PMID 9132023]). A variety of inherited mutations in the gene encoding this enzyme cause a spectrum of clinical disease phenotypes. Mutations resulting in severe deficiency cause the Lesch-Nyhan syndrome, an X-linked recessive disorder characterized by hyperuricemia and neurologic dysfunction including severe motor disability and self-injurious behavior. Other mutaions causing partial deficiency result in only parts of the full syndrome, such as hyperuricemia resulting in gout or nephropathy, without severe neurologic dysfunction. As of 2004, over 300 mutations have been identified (in [PMID 1301916] and in [PMID 15571220]). HGPRTase activity is found in liver, erythrocytes and nervous tissue (in [PMID 9132023]). Activity is highest in brain. Native enzyme has been purified from human brain and its properties compared with the erythrocyte enzyme. The brain enzyme was shown to be a homotetramer [PMID 6093778], as was determined for the erythrocyte enzyme [PMID 659426]. It showed isoelectric heterogeneity and a pH optimum of 9.0, comparable with the enzyme from other sources [PMID 6093778]. The brain and erythrocyte enzymes were immunologically identical [PMID 3091416]. HGPRTase has been stated to be a soluble, cytoplasmic enzyme (in [PMID 2223882].
   enzyme: Hypoxanthine-guanine phosphoribosyltransferase, encoded by HPRT1; located in cytoplasm. Note: The subunit apparent molecular mass was determined by SDS-PAGE [PMID 6093778].
   follows step 1
9. GMP + ATP <=> ADP + GDP (EC 2.7.4.8; GUANYL-KIN-RXN)
   enzyme: GMP kinase, encoded by GUK1; located in cytosol; evidence: experimental, PMID 8663313. Note: The human guanylate kinase (GUK) is encoded by the HS07104 gene. Although early work suggested the existence of three different gene loci coding for GUKs [PMID 177353] only one gene has been identified in the genome. Guanylate kinase enzymes have been purified from multiple organisms and tissues, including rat liver, mouse B-cell lymphoma, pig brain, bovine and human retina, human erythrocytes, and human peripheral blood lymphocytes [PMID 211390, 3024975, 8243671, 8097461, 8647247, 8663313]. A cDNA was isolated from human peripheral blood lymphocyte cDNA library and expressed in Escherichia coli as a His6 construct, and the recombinant protein was purified to homogeneity [PMID 8663313]. The gene was also cloned into a mammalian expression vector and used for transfection of BHK tk- (ts13) cells, which displayed high GMP kinase activity relative to control cells [PMID 8663313]. The chromosomal localization of of the HS07104 gene was determined to be 1q31-1q42 [PMID 8647247]. The enzyme catalyzes the phosphorylation of both GMP and dGMP [PMID 177353, 8663313]. Among the tested phosphate donors (ATP, dATP, GTP, CTP, and UTP), ATP and dATP were the best ones [PMID 3024975]. The gene lacks a subcellular targeting signal, and the enzyme was shown to be dispersed throughout the cytosol of retinal photoreceptor cells [PMID 6102093, 8647247]. It is expressed in most tissues that have been studied, with the highest levels found in heart, brain, skeletal muscle, lung, and pancreas [PMID 8663313].
   follows step 7
10. L-aspartate + GTP + IMP => 2 H+ + adenylo-succinate + phosphate + GDP (EC 6.3.4.4; ADENYLOSUCCINATE-SYNTHASE-RXN)
   enzyme: Adenylosuccinate synthetase isozyme 1, encoded by ADSS1
   enzyme: Adenylosuccinate synthetase isozyme 2, encoded by ADSS2
   follows step 5
11. adenylo-succinate => AMP + fumarate (EC 4.3.2.2; AMPSYN-RXN)
   enzyme: adenylosuccinate lyase, encoded by ADSL
12. adenosine + ATP => ADP + H+ + AMP (EC 2.7.1.20; ADENOSINE-KINASE-RXN)
   enzyme: adenosine kinase, encoded by ADK. Note: Adenosine kinase is an abundant enzyme in mammalian tissues that catalyzes the transfer of the γ-phosphate from ATP to adenosine, thereby serving as a regulator of concentrations of both extracellular adenosine and intracellular adenine nucleotides. cDNAs encoding the human enzyme has been cloned [PMID 8577746, 9070863]. The cDNA was expressed in E. coli and produced soluble active enzyme that catalyzed the phosphorylation of adenosine with high specific activity in vitro [PMID 9070863]. There are 2 ADK transcripts that encode a 345-amino acid form and a 362-amino acid form of the enzyme. These 2 alternately spliced forms differ only at the 5' end, where the first four encoded residues of the short form are replaced by 21 residues in the long form. When expressed, both isoforms of the enzyme phosphorylated adenosine with identical kinetics and both required Mg2+ for activity [PMID 9070863].
   follows step 2
13. ADP + a reduced thioredoxin => dADP + an oxidized thioredoxin + H2O (EC 1.17.4.1; ADPREDUCT-RXN)
   enzyme: ADP reductase, encoded by RRM1 + RRM2; cofactors: binuclear non-heme iron cluster; located in cytosol
14. dADP + ATP => ADP + dATP (EC 2.7.4.6; DADPKIN-RXN)
   enzyme: Nucleoside diphosphate kinase homolog 5, encoded by NME5
   enzyme: Nucleoside diphosphate kinase 6, encoded by NME6
   enzyme: nucleoside diphosphate kinase, encoded by NME4; located in mitochondrion; evidence: experimental, PMID 9098850. Note: Nucleotide diphosphate (NDP) kinases are ubiquitious hexameric enzymes that catalyze the exchange of γ phosphates between nucleoside di and triphosphates. They all have a conserved histidine residue that is transiently phosphorylated during the catalytic reaction [PMID 9099850]. These enzymes play a vital role in maintaining a balance in cellular nucleoside phosphates. NDP kinases are localized to different cellular compartments. This novel enzyme was discovered by screening a human gastric cDNA library. It was found to localize to the mitochondria where it is associated with the mitochondrial membrane [PMID 10799505]. It may play a role in maintaining nucleoside phosphates for proper mitchondrial function.
   enzyme: Nucleoside diphosphate kinase 7, encoded by NME7
   enzyme: Putative nucleoside diphosphate kinase, encoded by O60361
   enzyme: dADP kinase, encoded by NME1 + NME2; evidence: experimental, PMID 9924799. Note: The eukaryotic nucleoside diphosphate kinase is a hexamer composed of any combination of nucleoside diphosphate kinase A and nucleoside diphosphate kinase B subunits (most prokaryotes have a tetrameric enzyme). The subunits are encoded by the HS00300 and HS04463 genes, respectively, both of which are located on chromosome 17 [PMID 1988104, 8406509, 7685630, 8270257]. The enzyme is expressed ubiquitously [PMID 11998956]. The enzyme is multifunctional, and catalyzes the following biochemical reactions [PMID 12009894]: (1) Phosphotransferring activity from mainly ATP to cognate NDPs generating nucleoside triphosphates (NTPs). (2) Autophosphorylation activity from ATP and GTP. (3) Protein kinase (phosphotransferring) activity phosphorylating proteins such as myelin basic protein. Both subunits have been cloned, expressed in E. coli, and purified to homogeneity [PMID 9488696]. nucleoside diphosphate kinase A has been crystallized [PMID 11835509]. While NDP kinase can function to provide NTPs as a housekeeping enzyme, it also has some other functions. NDK-A and -B were shown to be identical to the tumor suppressor proteins nm23-H1 and nm23-H2, respectively. The proteins have been demonstrated to be powerful metastasis suppressors [PMID 2509941, 7916650, 9513729, 11776896, 11319942, 11918081]. In addition, the proteins may play a role in signal transduction [PMID 12848342, 12848341]. The enzyme has been found as a key molecule in breast tumor angiogenesis [PMID 18851697]. Mutations in the genes were linked to several types of tumors [PMID 2015608, 11960382, 12452062, 12174914, 12405283, 12137595].
   enzyme: Nucleoside diphosphate kinase 3, encoded by NME3
15. GDP + ATP => ADP + GTP (EC 2.7.4.6; GDPKIN-RXN)
   enzyme: Nucleoside diphosphate kinase 3, encoded by NME3
   enzyme: Nucleoside diphosphate kinase homolog 5, encoded by NME5
   enzyme: Putative nucleoside diphosphate kinase, encoded by O60361
   enzyme: Nucleoside diphosphate kinase 7, encoded by NME7
   enzyme: GDP kinase, encoded by NME1 + NME2; evidence: experimental, PMID 9924799. Note: The eukaryotic nucleoside diphosphate kinase is a hexamer composed of any combination of nucleoside diphosphate kinase A and nucleoside diphosphate kinase B subunits (most prokaryotes have a tetrameric enzyme). The subunits are encoded by the HS00300 and HS04463 genes, respectively, both of which are located on chromosome 17 [PMID 1988104, 8406509, 7685630, 8270257]. The enzyme is expressed ubiquitously [PMID 11998956]. The enzyme is multifunctional, and catalyzes the following biochemical reactions [PMID 12009894]: (1) Phosphotransferring activity from mainly ATP to cognate NDPs generating nucleoside triphosphates (NTPs). (2) Autophosphorylation activity from ATP and GTP. (3) Protein kinase (phosphotransferring) activity phosphorylating proteins such as myelin basic protein. Both subunits have been cloned, expressed in E. coli, and purified to homogeneity [PMID 9488696]. nucleoside diphosphate kinase A has been crystallized [PMID 11835509]. While NDP kinase can function to provide NTPs as a housekeeping enzyme, it also has some other functions. NDK-A and -B were shown to be identical to the tumor suppressor proteins nm23-H1 and nm23-H2, respectively. The proteins have been demonstrated to be powerful metastasis suppressors [PMID 2509941, 7916650, 9513729, 11776896, 11319942, 11918081]. In addition, the proteins may play a role in signal transduction [PMID 12848342, 12848341]. The enzyme has been found as a key molecule in breast tumor angiogenesis [PMID 18851697]. Mutations in the genes were linked to several types of tumors [PMID 2015608, 11960382, 12452062, 12174914, 12405283, 12137595].
   enzyme: nucleoside diphosphate kinase B-like, gene not recorded
   enzyme: nucleoside diphosphate kinase, encoded by NME4; located in mitochondrion; evidence: experimental, PMID 9098850. Note: Nucleotide diphosphate (NDP) kinases are ubiquitious hexameric enzymes that catalyze the exchange of γ phosphates between nucleoside di and triphosphates. They all have a conserved histidine residue that is transiently phosphorylated during the catalytic reaction [PMID 9099850]. These enzymes play a vital role in maintaining a balance in cellular nucleoside phosphates. NDP kinases are localized to different cellular compartments. This novel enzyme was discovered by screening a human gastric cDNA library. It was found to localize to the mitochondria where it is associated with the mitochondrial membrane [PMID 10799505]. It may play a role in maintaining nucleoside phosphates for proper mitchondrial function.
   enzyme: Nucleoside diphosphate kinase 6, encoded by NME6
16. AMP + ATP <=> 2 ADP (EC 2.7.4.3; ADENYL-KIN-RXN)
   enzyme: adenylate kinase isoenzyme 4, mitochondrial, encoded by AK4; located in mitochondrion
   enzyme: GTP:AMP phosphotransferase mitochondrial, encoded by AK3; located in mitochondrion
   enzyme: Adenylate kinase isoenzyme 1, encoded by AK1; located in cytosol
   enzyme: Adenylate kinase 2, mitochondrial, encoded by AK2; located in mitochondrion
   enzyme: AMP kinase, encoded by AK5; located in cytosol; evidence: experimental, PMID 10215863. Note: Human tissues contain eight isozymes of adenylate kinase (AK) named AK1–8 [PMID 21080915]. The HS07943 gene was cloned and expressed in Escherichia coli, and the recombinant protein was purified and characterized [PMID 10215863]. While most kinetic studies of the AKs have been performed with AMP as the substrate [PMID 2542324, 8843353, 2478555, 9813319], it has been shown that at least a few of them can also phosphorylate dAMP. Chicken AK1 and bovine AK3 have been reported to phosphorylate dAMP at a lower efficiency (10–40% relative to AMP phosphorylation) [PMID 8224235, 6244157]. AK5 catalyzes the phosphorylation of AMP and dAMP with equal efficiency. When GTP is used as the phosphate donor, the enzyme can also accept CMP as substrate [PMID 10215863]. AK6 phosphorylates AMP and dAMP, as well as CMP and dCMP [PMID 15630091]. AK7 and AK8 phosphorylate AMP, CMP, dAMP and dCMP with ATP as the phosphate donor, and also AMP, CMP and dCMP with GTP as the phosphate donor [PMID 10215863]. Difference among the AK isozymes also occur regarding the phosphate donor. AK1 and AK2 use ATP, CTP, GTP, UTP, and ITP [PMID 5940], AK3 can use only GTP and ITP [PMID 5940], AK4 has been tested only with ATP [PMID 9813319], and AK5, which was tested with ATP, GTP, CTP, and UTP, can only use ATP and GTP [PMID 10215863]. AK1,AK5, AK7 and AK8 are cytosolic [PMID 8647254, 10215863]; AK2, AK3 and most likely AK4 are located in the mitochondria [PMID 8647254, 9813319], and AK6 is located in the nucleus [PMID 15630091]. The AKs are expressed in most tissues that have been investigated, although the expression levels of the individual isoforms differ. AK1 mRNA is present at high levels in skeletal muscle, brain, and erythrocytes. AK2 mRNA is present in liver, kidney, spleen, muscle, and pancreas. AK3 mRNA is detected in liver and heart, AK4 mRNA (in rat) is expressed mainly in neurons located in several regions of the CNS and in the liver [PMID 8468325, 9434148], and AK5 mRNA has been detected only in brain, although it is most likely also present in corneal stroma and breast, since two expressed sequence tag clones were derived from these tissues [PMID 10215863].
   enzyme: Putative adenylate kinase-like protein C9orf98, encoded by AK8
   enzyme: Putative adenylate kinase 7, encoded by AK7
17. 5-phospho-α-D-ribose 1-diphosphate + adenine => diphosphate + AMP (EC 2.4.2.7; ADENPRIBOSYLTRAN-RXN)
   enzyme: Adenine phosphoribosyltransferase, encoded by APRT

Genes (36): PNP, ADA, ADAT3, HPRT1, IMPDH1, IMPDH2, GMPS, GUK1, ADSS1, ADSS2, ADSL, ADK, RRM1, RRM2, NME5, NME6, NME4, NME7, O60361, NME1, NME2, NME3, AK4, AK3, AK1, AK2, AK5, AK8, AK7, APRT, ADA2, ADAD1, ADAD2, AK6, LACC1, RRM2B
